Carbohydrate-active enzymes of one genome, by CAZy family (locus or protein name [GenBank protein]).
Glycoside Hydrolases (GH) in 59 proteins; GlycosylTransferases (GT) in 45 proteins; Polysaccharide Lyases (PL) in 1 proteins; Carbohydrate Esterases (CE) in 5 proteins; Carbohydrate-Binding Modules (CBM) in 14 proteins

GH1
  DSN68_22105 [AXL58000.1]
  DSN68_06980 [AXL55256.1]
  DSN68_09465 [AXL55719.1]
  DSN68_02505 [AXL54458.1]
  DSN68_08190 [AXL55478.1]
  DSN68_08100 [AXL55461.1]
  DSN68_05680 [AXL55022.1]
  DSN68_09050 [AXL55641.1]
GH2
  DSN68_25950 [AXL58708.1]
GH3
  DSN68_23500 [AXL58250.1]
  DSN68_05640 [AXL55014.1]
GH4
  DSN68_24590 [AXL58454.1]
  DSN68_24200 [AXL58378.1]
  DSN68_13045 [AXL56381.1]
  DSN68_16340 [AXL56971.1]
  DSN68_15610 [AXL56837.1]
  DSN68_13420 [AXL56450.1]
  DSN68_01100 [AXL54192.1]
GH5+CBM35
  DSN68_08195 [AXL55479.1]
GH8
  DSN68_12285 [AXL56243.1]
  DSN68_12325 [AXL56250.1]
GH13
  DSN68_04835 [AXL54879.1]
  DSN68_16350 (TreC) [AXL56973.1]
  DSN68_12590 [AXL56297.1]
  DSN68_01870 [AXL54338.1]
GH18
  DSN68_24025 [AXL58345.1]
GH23
  DSN68_17435 [AXL58884.1]
  DSN68_15290 [AXL56777.1]
  DSN68_07305 [AXL55320.1]
  DSN68_09820 [AXL55787.1]
  DSN68_04210 [AXL54767.1]
GH23+CBM50+CBM50
  DSN68_18690 [AXL57392.1]
GH31
  DSN68_22135 [AXL58005.1]
  DSN68_13055 [AXL56383.1]
GH32
  DSN68_20225 [AXL57672.1]
  DSN68_09110 [AXL58818.1]
GH36
  DSN68_13985 [AXL56553.1]
GH37
  DSN68_12215 [AXL56230.1]
  DSN68_04200 [AXL54765.1]
GH42
  DSN68_19795 [AXL57595.1]
  DSN68_16155 [AXL56935.1]
GH43
  DSN68_18100 [AXL57287.1]
GH43+CBM91
  DSN68_09935 [AXL55806.1]
  DSN68_16660 [AXL57025.1]
GH53
  DSN68_19790 [AXL57594.1]
GH77
  DSN68_11775 [AXL56147.1]
GH102
  DSN68_08685 [AXL55571.1]
GH103
  DSN68_08015 [AXL55444.1]
GH105
  DSN68_04670 [AXL54850.1]
GH186
  DSN68_23280 [AXL58211.1]
  DSN68_02415 [AXL54440.1]
GHnc
  DSN68_27120 [AXL59127.1]
  DSN68_12580 [AXL56295.1]
  DSN68_23455 [AXL58943.1]
GT2
  DSN68_23285 [AXL58212.1]
  DSN68_15660 (PgaC) [AXL56846.1]
  DSN68_05320 [AXL54958.1]
  DSN68_12755 [AXL56329.1]
  DSN68_12295 [AXL56244.1]
  DSN68_05230 [AXL54941.1]
  DSN68_12345 (BcsA) [AXL56254.1]
  DSN68_12830 [AXL56342.1]
  DSN68_05220 [AXL54939.1]
  DSN68_12820 [AXL56340.1]
  DSN68_05240 [AXL54943.1]
  DSN68_12095 [AXL56209.1]
GT4
  DSN68_12810 [AXL56338.1]
  DSN68_12815 [AXL56339.1]
  DSN68_05300 [AXL54954.1]
  DSN68_05335 [AXL54961.1]
  DSN68_05235 [AXL54942.1]
GT4+GT2
  DSN68_16640 [AXL57022.1]
GT5
  DSN68_11830 [AXL56158.1]
GT9
  DSN68_23930 [AXL58326.1]
  DSN68_12795 (fragment) [AXL58846.1]
  DSN68_12775 [AXL56333.1]
  DSN68_12780 [AXL56334.1]
  DSN68_12805 (RfaQ) [AXL56337.1]
GT19
  DSN68_18530 [AXL57369.1]
GT20
  DSN68_04685 [AXL54853.1]
GT26
  DSN68_14475 [AXL56640.1]
GT28
  DSN68_18000 [AXL57267.1]
GT30
  DSN68_12825 [AXL56341.1]
GT35
  DSN68_11780 [AXL56148.1]
  DSN68_11825 [AXL56157.1]
GT51
  DSN68_18370 [AXL57338.1]
  DSN68_10905 [AXL55989.1]
  DSN68_07135 [AXL55287.1]
  DSN68_11680 [AXL56129.1]
GT56
  DSN68_14465 [AXL56638.1]
GT73
  DSN68_12785 [AXL56335.1]
GT83
  DSN68_12080 [AXL56206.1]
GT111+GT8
  DSN68_05250 [AXL54945.1]
GT119
  DSN68_17995 [AXL57266.1]
  DSN68_21110 [AXL57834.1]
GT120
  DSN68_14470 [AXL56639.1]
GT121
  DSN68_12790 [AXL58845.1]
PL22
  DSN68_09135 [AXL55657.1]
CE4
  DSN68_01615 (PuuE) [AXL54289.1]
CE4+GH153
  DSN68_15665 [AXL58869.1]
CE8
  DSN68_21780 [AXL57938.1]
CE9
  DSN68_21280 [AXL57858.1]
CE11
  DSN68_18030 [AXL57273.1]
CBM34+GH13
  DSN68_19340 [AXL57507.1]
CBM41+CBM48+GH13
  DSN68_18350 (PulA) [AXL57335.1]
CBM48+GH13
  DSN68_11840 [AXL56160.1]
  DSN68_11845 [AXL56161.1]
CBM50
  DSN68_04020 [AXL54732.1]
  DSN68_09395 [AXL55705.1]
  DSN68_01275 [AXL54225.1]
  DSN68_08365 [AXL55510.1]
  DSN68_04580 [AXL54832.1]

Name of this entry: Klebsiella pneumoniae JNM10C3.